Organism: Flavobacterium haoranii. Proteins placed by automatic annotation (unreviewed entries).

Other members. Genes: efp (SAMN05444337_1579, A0A1M6HLB3)

Pathway: polypeptide chain elongation (protein biosynthesis) in Flavobacterium haoranii.
